# Prkag2
Organism: Rattus norvegicus (translated from human by orthology)
Evidence: text mining, prediction, high-throughput screens or automatic expansion of pathway diagrams; not curated as such by hand
Identifier: A0A140UHX4

Text-mined or predicted regulation:
- A0A0G2JSI8 regulates transcription of Prkag2 [HTRIdb, ReMap, DoRothEA confidence D; PMID 20610535]
- A6IUK8 regulates transcription of Prkag2 [HTRIdb, ReMap, DoRothEA confidence D; PMID 21245298]
- E2f4 regulates transcription of Prkag2 [HTRIdb, PAZAR, DoRothEA confidence D; PMID 17531812]
- Transcription factors without a cited paper, each regulates transcription of Prkag2: A0A0A0MY02, A0A8I5ZW83, A0A8I5ZY95, A0A8I6ADX8, A0A8I6AMA1, A6HB98, A6HC66, A6HL66, A6HRJ3, A6HTZ6, A6I0N3, A6IHA5, A6JL60, A6JL80, A6JXS1, A6K0R2, A6K2T4, A6K4S7, A6K7B1, A6KCI3, Arnt, Ascl1, Atf3, B0BMU5, Bcl6, Bhlhe40, Cebpb, Creb1, Crem, Cux1, Elf3, Epas1, Erg, Esrra, Etv1, Fli1, Fosl1, Fosl2, Foxm1, Gata6, Grhl2, Hnf1b, Hoxb7, Hsf1, Irf1, Jun, Jund, Kdm5b, Klf6, Kmt2a, Maf, Mafb, Mafg, Max, Maz, Meis1, Meis2, Mxi1, Myc, Myod1, Ncoa2, Ncoa3, Nfe2, Nfe2l2, Nme2, Nr1h2, Nr2f1, Nr2f2, Nr3c1, Nr4a1, Nrf1, Onecut1, Pax6, Pax8, Pdx1, Pgr, Prdm1, Prox1, Q6MG87, Rela, Runx1, Runx2, Rxra, Setdb1, Smad3, Smad4, Sp1, Stat5b, Tcf12, Tcf7l2, Tead4, Tfap2a, Tfdp1, Thap1, Tp63, Twist1, Usf2, Yy1, Zbtb7a, Zc3h8, Zeb1, Znf143, Znf750 [ReMap, DoRothEA confidence D]; A0A8I5ZMQ8, A6KC47, Ets1, Fos, Foxa1, Gata2, Gata3, Hnf4a, Spi1, Tal1, Tfap2c, Tp53, Zfp263 [PAZAR, ReMap, DoRothEA confidence B]; A0A8I5ZMT2, A6JIQ4, Foxo1 [ARACNe-GTEx, ReMap, DoRothEA confidence C]; A6IHU9, Prdm14 [PAZAR, DoRothEA confidence D]; Clock, Esr2, Maff, Snai2 [HOCOMOCO, ReMap, DoRothEA confidence C]; E2f6 [ENCODE-proximal, ReMap, DoRothEA confidence D]; Ebf1, Tcf3 [HOCOMOCO, JASPAR, ReMap, DoRothEA confidence C]; Egr1 [JASPAR, PAZAR, DoRothEA confidence C]; Mitf [ARACNe-GTEx, PAZAR, ReMap, DoRothEA confidence B]; Mnt, Nfic, Rara [JASPAR, ReMap, DoRothEA confidence C]